Glycerophospholipid metabolism in Corynebacterium pyruviciproducens ATCC BAA-1742

Class: Membrane lipid metabolism. Proteins placed by automatic annotation (unreviewed entries).

Member: glycerol-3-phosphate dehydrogenase [NAD(P)(+)] (EC 1.1.1.94); glycerol-3-phosphate dehydrogenase (NAD(+)) (EC 1.1.1.8). Genes: gpsA (HMPREF1219_00434, S2Z238)
  sn-glycerol 3-phosphate + NAD(+) = dihydroxyacetone phosphate + NADH + H(+) [RHEA:11092]
  sn-glycerol 3-phosphate + NADP(+) = dihydroxyacetone phosphate + NADPH + H(+) [RHEA:11096]
